One subsystem of EMBL GEMs Scytonema hofmannii PCC 7110, a genome-scale metabolic model of Scytonema hofmannii PCC 7110: 3 reactions and 7 genes.
The model file names no subsystems; reactions are grouped by the subsystem or pathway that their identifiers have in BiGG, VMH, KEGG or MetaCyc, so a group may be only a fragment of its pathway.

- H+ + Nicotinamide adenine dinucleotide phosphate + 2 Reduced ferredoxin <=> Nicotinamide adenine dinucleotide phosphate - reduced + 2 Oxidized ferredoxin in the cytosol. Ferredoxin---NADP+ reductase (EC 1.18.1.2), encoded by WP_017741000.1 and WP_017745124.1 and WP_081402931.1.
- H+ + Nicotinamide adenine dinucleotide phosphate - reduced + 0.5 O2 => H2O + Nicotinamide adenine dinucleotide phosphate in the cytosol. Mehler reaction (EC 1.6.3.2), encoded by WP_017742741.1 or WP_017742742.1.
- Succinate [cytosol] + Plastoquinone [periplasm] => Fumarate [cytosol] + Plastoquinol [periplasm]. Succinate dehydrogenase (periplasm), encoded by WP_017748555.1 and WP_026134343.1.

Genes: WP_017741000.1, WP_017745124.1, WP_081402931.1, WP_017742741.1, WP_017742742.1, WP_017748555.1, WP_026134343.1

Subsystem: Photosynthesis